Pyrimidine degradation in Bacillus subtilis sub subtilis 168

Genome GCF_000009045.1 (Bacilli); 7 of 7 orthologous groups present.

- SsuD, Pyrimidine monooxygenase RutA (COG2141; EC 1.14.99.46): BSU_02880 (NP_388170.2, 331 aa), BSU_05040 (NP_388385.1, 339 aa), BSU_08860 (NP_388766.2, 376 aa), BSU_29310 (NP_390809.1, 442 aa), BSU_29330 (NP_390811.1, 334 aa), BSU_33980 (NP_391278.1, 336 aa), BSU_38100 (NP_391689.1, 333 aa), BSU_39520 (NP_391831.1, 441 aa)
  (1) uracil + FMNH2 + NADH + O2 = (Z)-3-ureidoacrylate + FMN + NAD(+) + H2O + H(+). (2) thymine + FMNH2 + NADH + O2 = (Z)-2-methylureidoacrylate + FMN + NAD(+) + H2O + H(+)
- PncA, Ureidoacrylate amidohydrolase (COG1335; EC 3.5.1.110): BSU_00170 (NP_387898.1, 181 aa), BSU_05070 (NP_388388.1, 180 aa), BSU_26760 (NP_390553.1, 187 aa), BSU_31760 (NP_391054.1, 183 aa), BSU_36490 (NP_391530.2, 189 aa)
  (1) (Z)-3-ureidoacrylate + H2O + H(+) = (Z)-3-aminoacrylate + NH4(+) + CO2. (2) (Z)-2-methylureidoacrylate + H2O + H(+) = (Z)-2-methylaminoacrylate + NH4(+) + CO2
- RidA, Enamine deaminase RidA (COG0251; EC 3.5.99.10): BSU_00480 (NP_387929.1, 125 aa)
  (1) 2-iminobutanoate + H2O = 2-oxobutanoate + NH4(+). (2) 2-iminopropanoate + H2O = pyruvate + NH4(+)
- NfnB, Malonic semialdehyde reductase (COG0778; EC 1.1.1.298): BSU_03860 (NP_388268.1, 249 aa), BSU_05480 (NP_388429.1, 206 aa), BSU_05660 (NP_388447.1, 209 aa), BSU_07830 (NP_388664.1, 221 aa), BSU_08480 (NP_388729.1, 194 aa), BSU_19550 (NP_389836.1, 202 aa), BSU_38110 (NP_391690.1, 249 aa)
  3-hydroxypropanoate + NADP(+) = 3-oxopropanoate + NADPH + H(+)
- YdfG, 3-hydroxy acid dehydrogenase (COG4221; 1.1.1.298;EC 1.1.1.381): BSU_17210 (NP_389602.3, 5488 aa), BSU_32980 (NP_391177.1, 280 aa)
  3-hydroxypropanoate + NADP(+) = 3-oxopropanoate + NADPH + H(+); L-allo-threonine + NADP(+) = aminoacetone + CO2 + NADPH
- RutF, NADH-flavin reductase (COG1853; EC 1.5.1.42): BSU_05380 (NP_388419.1, 207 aa), BSU_36080 (NP_391489.1, 205 aa)
  FMNH2 + NAD(+) = FMN + NADH + 2 H(+)
- UraA, Xanthine/uracil permease (COG2233): BSU_15480 (NP_389431.2, 435 aa), BSU_22060 (NP_390088.1, 438 aa), BSU_32430 (NP_391123.1, 449 aa), BSU_32440 (NP_391124.1, 430 aa), BSU_37940 (NP_391673.2, 440 aa)
